Glycine biosynthesis in Candidatus Burkholderia verschuerenii

Class: Amino-acid biosynthesis. Proteins placed by automatic annotation (unreviewed entries).

Sub-pathway: glycine from L-serine
Step 1 of 1: glycine hydroxymethyltransferase (EC 2.1.2.1). Genes: glyA (BVER_00495, A0A0L0MBK6), glyA (BVER_05641c, A0A0L0MEB6)
  (6R)-5,10-methylene-5,6,7,8-tetrahydrofolate + glycine + H2O = (6S)-5,6,7,8-tetrahydrofolate + L-serine [RHEA:15481]
